Carbohydrates and related molecules in Nocardiopsis kunsanensis DSM 44524
Subsystem of EMBL GEMs Nocardiopsis kunsanensis DSM 44524, a genome-scale metabolic model of Nocardiopsis kunsanensis DSM 44524. It holds 12 reactions and 6 genes.
The model file names no subsystems; reactions are grouped by the subsystem or pathway that their identifiers have in BiGG, VMH, KEGG or MetaCyc, so a group may be only a fragment of its pathway.

1. Alpha amylase, EC 3.2.1.1
   Starch => Dextrin  (extracellular space)
   Genes: WP_017578315.1

2. Aldehyde dehydrogenase  propanal  NAD
   H2O + NAD+ + Propanal => 2 H+ + NADH + Propionate (n-C3:0)  (cytosol)
   Genes: WP_017576182.1 or WP_017576398.1

3. Aldehyde dehydrogenase  aminoacetaldehyde  NAD
   H2O + NAD+ + Aminoacetaldehyde => Glycine + H+ + NADH  (cytosol)
   Genes: WP_017576182.1 or WP_017576398.1

4. Aldehyde dehydrogenase  hexanal  NAD, EC 1.2.1.3, 1.2.1.36, 1.2.1.48
   H2O + NAD+ + Hexanal => 2 H+ + Hexanoate (n-C6:0) + NADH  (cytosol)
   Genes: WP_017576182.1 or WP_017576398.1

5. Arabinose reductase, EC 1.1.1.2, 1.1.1.21
   L-Arabinose + H+ + NADPH <=> NADP+ + L Arabinitol  (cytosol)
   Genes: WP_017578345.1

6. Glucarate dehydratase, EC 4.2.1.40
   D-Glucarate => H2O + 5 Dehydro 4 deoxy D glucarate  (cytosol)
   Genes: WP_051049474.1

7. 5 dehydro 4 deoxyglucarate aldolase, EC 4.1.2.20
   5 Dehydro 4 deoxy D glucarate => Pyruvate + 2 Hydroxy 3 oxopropanoate  (cytosol)

8. 2 hydroxy 3 oxopropionate reductase  NAD, EC 1.1.1, 1.1.1.60
   (R)-Glycerate + NAD+ <=> H+ + NADH + 2 Hydroxy 3 oxopropanoate  (cytosol)

9. Glyoxalate carboligase, EC 4.1.1.47
   2 Glyoxylate + H+ => CO2 + 2 Hydroxy 3 oxopropanoate  (cytosol)
   Genes: WP_017577463.1

10. Gluconokinase, EC 2.7.1.12
   ATP + D Gluconate => 6-Phospho-D-gluconate + ADP + H+  (cytosol)

11. Inositol catabolic reactions  lumped
   ATP + 2-Inosose => ADP + Dihydroxyacetone phosphate + 2 H+ + Malonate semialdehyde  (cytosol)

12. Methyl cis aconitase
   2-Methylcitrate <=> Methylisocitrate  (cytosol)